Pathway: Purine metabolism - Mycolicibacterium diernhoferi
KEGG pathway mdf00230
Organism: Mycolicibacterium diernhoferi (Prokaryotes > Bacteria > Actinomycetota > Mycolicibacterium)
Projected from a reference pathway through KEGG orthologs, so not all of it need apply to this organism.
Class: Metabolism > Nucleotide metabolism

De novo purine biosynthesis, PRPP + glutamine => IMP (module M00048, complete in this genome)
1) 5-Phospho-alpha-D-ribose 1-diphosphate + L-Glutamine => 5-Phosphoribosylamine. 5-Phosphoribosylamine + Diphosphate + L-Glutamate <=> L-Glutamine + 5-Phospho-alpha-D-ribose 1-diphosphate + H2O (R01072, EC 2.4.2.14). Catalysed by amidophosphoribosyltransferase: purF (K0O62_24860).
2) 5-Phosphoribosylamine => 5'-Phosphoribosylglycinamide. ATP + 5-Phosphoribosylamine + Glycine <=> ADP + Orthophosphate + 5'-Phosphoribosylglycinamide (R04144, EC 6.3.4.13). Catalysed by phosphoribosylamine---glycine ligase: purD (K0O62_25020).
3) 5'-Phosphoribosylglycinamide => 5'-Phosphoribosyl-N-formylglycinamide. 10-Formyltetrahydrofolate + 5'-Phosphoribosylglycinamide <=> Tetrahydrofolate + 5'-Phosphoribosyl-N-formylglycinamide (R04325, EC 2.1.2.2). Catalysed by phosphoribosylglycinamide formyltransferase 1: purN (K0O62_23630). Alternatively: Formate + ATP + 5'-Phosphoribosylglycinamide <=> ADP + Orthophosphate + 5'-Phosphoribosyl-N-formylglycinamide (R06974, EC 6.3.1.21). Catalysed by phosphoribosylglycinamide formyltransferase 2: purT (K0O62_03605), purT (K0O62_22790).
4) 5'-Phosphoribosyl-N-formylglycinamide => 2-(Formamido)-N1-(5'-phosphoribosyl)acetamidine. ATP + 5'-Phosphoribosyl-N-formylglycinamide + L-Glutamine + H2O <=> ADP + Orthophosphate + 2-(Formamido)-N1-(5'-phosphoribosyl)acetamidine + L-Glutamate (R04463, EC 6.3.5.3). Catalysed by phosphoribosylformylglycinamidine synthase subunit PurS: purS (K0O62_24920); phosphoribosylformylglycinamidine synthase subunit PurQ / glutaminase: purQ (K0O62_24915); phosphoribosylformylglycinamidine synthase subunit PurL: purL (K0O62_24880).
5) 2-(Formamido)-N1-(5'-phosphoribosyl)acetamidine => Aminoimidazole ribotide. ATP + 2-(Formamido)-N1-(5'-phosphoribosyl)acetamidine <=> ADP + Orthophosphate + Aminoimidazole ribotide (R04208, EC 6.3.3.1). Catalysed by phosphoribosylformylglycinamidine cyclo-ligase: purM (K0O62_24850).
6) Aminoimidazole ribotide => 5-Carboxyamino-1-(5-phospho-D-ribosyl)imidazole. ATP + Aminoimidazole ribotide + HCO3- <=> ADP + Orthophosphate + 5-Carboxyamino-1-(5-phospho-D-ribosyl)imidazole (R07404, EC 6.3.4.18). Catalysed by 5-(carboxyamino)imidazole ribonucleotide synthase: K0O62_07900.
7) 5-Carboxyamino-1-(5-phospho-D-ribosyl)imidazole <=> 1-(5-Phospho-D-ribosyl)-5-amino-4-imidazolecarboxylate (R07405, EC 5.4.99.18). Catalysed by 5-(carboxyamino)imidazole ribonucleotide mutase: purE (K0O62_07905).
8) 1-(5-Phospho-D-ribosyl)-5-amino-4-imidazolecarboxylate <=> 1-(5'-Phosphoribosyl)-5-amino-4-(N-succinocarboxamide)-imidazole. ATP + 1-(5-Phospho-D-ribosyl)-5-amino-4-imidazolecarboxylate + L-Aspartate <=> ADP + Orthophosphate + 1-(5'-Phosphoribosyl)-5-amino-4-(N-succinocarboxamide)-imidazole (R04591, EC 6.3.2.6). Catalysed by phosphoribosylaminoimidazole-succinocarboxamide synthase: K0O62_24975.
9) 1-(5'-Phosphoribosyl)-5-amino-4-(N-succinocarboxamide)-imidazole <=> 1-(5'-Phosphoribosyl)-5-amino-4-imidazolecarboxamide. 1-(5'-Phosphoribosyl)-5-amino-4-(N-succinocarboxamide)-imidazole <=> Fumarate + 1-(5'-Phosphoribosyl)-5-amino-4-imidazolecarboxamide (R04559, EC 4.3.2.2). Catalysed by adenylosuccinate lyase: purB (K0O62_25000).
10) 1-(5'-Phosphoribosyl)-5-amino-4-imidazolecarboxamide => 1-(5'-Phosphoribosyl)-5-formamido-4-imidazolecarboxamide. 10-Formyltetrahydrofolate + 1-(5'-Phosphoribosyl)-5-amino-4-imidazolecarboxamide <=> Tetrahydrofolate + 1-(5'-Phosphoribosyl)-5-formamido-4-imidazolecarboxamide (R04560, EC 2.1.2.3). Catalysed by phosphoribosylaminoimidazolecarboxamide formyltransferase / IMP cyclohydrolase: purH (K0O62_23625).
11) 1-(5'-Phosphoribosyl)-5-formamido-4-imidazolecarboxamide <=> IMP. IMP + H2O <=> 1-(5'-Phosphoribosyl)-5-formamido-4-imidazolecarboxamide (R01127, EC 3.5.4.10). Catalysed by phosphoribosylaminoimidazolecarboxamide formyltransferase / IMP cyclohydrolase: purH.

Guanine ribonucleotide biosynthesis, IMP => GDP,GTP (module M00050, complete in this genome)
1) IMP => Xanthosine 5'-phosphate. IMP + NAD+ + H2O <=> Xanthosine 5'-phosphate + NADH + H+ (R01130, EC 1.1.1.205). Catalysed by IMP dehydrogenase: guaB (K0O62_07075), K0O62_07080.
2) Xanthosine 5'-phosphate => GMP. ATP + Xanthosine 5'-phosphate + Ammonia <=> AMP + Diphosphate + GMP (R01230, EC 6.3.5.2). Catalysed by GMP synthase (glutamine-hydrolysing): guaA (K0O62_07115). Alternatively: ATP + Xanthosine 5'-phosphate + L-Glutamine + H2O <=> AMP + Diphosphate + GMP + L-Glutamate (R01231, EC 6.3.5.2). Catalysed by GMP synthase (glutamine-hydrolysing): guaA.
3) GMP <=> GDP. ATP + GMP <=> ADP + GDP (R00332, EC 2.7.4.8). Catalysed by guanylate kinase: gmk (K0O62_13270).
4) GDP <=> GTP. ATP + GDP <=> ADP + GTP (R00330, EC 2.7.4.6). Catalysed by nucleoside-diphosphate kinase: ndk (K0O62_19400).

Adenine ribonucleotide biosynthesis, IMP => ADP,ATP (module M00049, complete in this genome)
1) IMP => N6-(1,2-Dicarboxyethyl)-AMP. GTP + IMP + L-Aspartate <=> GDP + Orthophosphate + N6-(1,2-Dicarboxyethyl)-AMP (R01135, EC 6.3.4.4). Catalysed by adenylosuccinate synthase: K0O62_03560.
2) N6-(1,2-Dicarboxyethyl)-AMP => AMP. N6-(1,2-Dicarboxyethyl)-AMP <=> Fumarate + AMP (R01083, EC 4.3.2.2). Catalysed by adenylosuccinate lyase: purB.
3) AMP <=> ADP. ATP + AMP <=> 2 ADP (R00127, EC 2.7.4.3). Catalysed by adenylate kinase: K0O62_06195.
4) ADP <=> ATP. ATP + NDP <=> ADP + Nucleoside triphosphate (R00331, EC 2.7.4.6). Catalysed by nucleoside-diphosphate kinase: ndk.

Deoxyribonucleotide biosynthesis, ADP/GDP/CDP/UDP => dATP/dGTP/dCTP/dUTP (module M00053, complete in this genome)
1) ADP => dADP. dADP + Thioredoxin disulfide + H2O <=> Thioredoxin + ADP (R02017, EC 1.17.4.1). Catalysed by ribonucleoside-diphosphate reductase alpha chain: nrdE (K0O62_10100); ribonucleoside-diphosphate reductase beta chain: nrdF (K0O62_10375).
2) dADP <=> dATP. ATP + dADP <=> ADP + dATP (R01137, EC 2.7.4.6). Catalysed by nucleoside-diphosphate kinase: ndk.
3) New starting compound: GDP => dGDP. dGDP + Thioredoxin disulfide + H2O <=> GDP + Thioredoxin (R02019, EC 1.17.4.1). Catalysed by ribonucleoside-diphosphate reductase alpha chain: nrdE; ribonucleoside-diphosphate reductase beta chain: nrdF.
4) dGDP <=> dGTP. ATP + dGDP <=> ADP + dGTP (R01857, EC 2.7.4.6). Catalysed by nucleoside-diphosphate kinase: ndk.
5) New starting compound: CDP => dCDP. dCDP + Thioredoxin disulfide + H2O <=> Thioredoxin + CDP (R02024, EC 1.17.4.1). Catalysed by ribonucleoside-diphosphate reductase alpha chain: nrdE; ribonucleoside-diphosphate reductase beta chain: nrdF.
6) dCDP => dCTP. ATP + dCDP <=> ADP + dCTP (R02326, EC 2.7.4.6). Catalysed by nucleoside-diphosphate kinase: ndk.
7) New starting compound: UDP => dUDP. dUDP + Thioredoxin disulfide + H2O <=> Thioredoxin + UDP (R02018, EC 1.17.4.1). Catalysed by ribonucleoside-diphosphate reductase alpha chain: nrdE; ribonucleoside-diphosphate reductase beta chain: nrdF.
8) dUDP => dUTP. ATP + dUDP <=> ADP + dUTP (R02331, EC 2.7.4.6). Catalysed by nucleoside-diphosphate kinase: ndk.

Purine degradation, xanthine => urea (module M00546, partly present)
1) Xanthine => Urate. Xanthine + NAD+ + H2O <=> Urate + NADH + H+ (R02103, EC 1.17.1.4). Catalysed by xanthine dehydrogenase YagR molybdenum-binding subunit: K0O62_03185; xanthine dehydrogenase YagS FAD-binding subunit: K0O62_03190; xanthine dehydrogenase YagT iron-sulfur-binding subunit: K0O62_03195.
2) Urate => 5-Hydroxyisourate. Reaction R02106 or R09514. No gene is listed for this step.
3) 5-Hydroxyisourate => 5-Hydroxy-2-oxo-4-ureido-2,5-dihydro-1H-imidazole-5-carboxylate. Reaction R06601. No gene is listed for this step.
4) 5-Hydroxy-2-oxo-4-ureido-2,5-dihydro-1H-imidazole-5-carboxylate => (S)-Allantoin. 5-Hydroxy-2-oxo-4-ureido-2,5-dihydro-1H-imidazole-5-carboxylate <=> (S)-Allantoin + CO2 (R06604, EC 4.1.1.97). Catalysed by 2-oxo-4-hydroxy-4-carboxy-5-ureidoimidazoline decarboxylase: K0O62_26350.
5) (S)-Allantoin <=> Allantoate. (S)-Allantoin + H2O <=> Allantoate (R02425, EC 3.5.2.5). Catalysed by allantoinase: puuE (K0O62_24610).
6) Allantoate <=> Urea. Allantoate + H2O <=> (S)-Ureidoglycolate + Urea (R02422, EC 3.5.3.4). Catalysed by allantoicase: alc (K0O62_24605).

Adenine ribonucleotide degradation, AMP => Urate (module M00958, partly present)
1) AMP => IMP. Reaction R00181. No gene is listed for this step.
2) IMP => Inosine. Reaction R01126. No gene is listed for this step.
3) From the substrate of step 1: AMP => Adenosine. Reaction R00183. No gene is listed for this step.
4) Adenosine => Inosine. Adenosine + H2O <=> Inosine + Ammonia (R01560, EC 3.5.4.4). Catalysed by adenosine deaminase: K0O62_07430; purine-nucleoside/S-methyl-5'-thioadenosine phosphorylase / adenosine deaminase: pgeF (K0O62_17645).
5) Inosine <=> Hypoxanthine. Inosine + Orthophosphate <=> Hypoxanthine + alpha-D-Ribose 1-phosphate (R01863, EC 2.4.2.1). Catalysed by purine-nucleoside phosphorylase: K0O62_07485; purine-nucleoside/S-methyl-5'-thioadenosine phosphorylase / adenosine deaminase: pgeF; purine/pyrimidine-nucleoside phosphorylase: K0O62_04815.
6) Hypoxanthine => Xanthine. Hypoxanthine + NAD+ + H2O <=> Xanthine + NADH + H+ (R01768, EC 1.17.1.4). Catalysed by xanthine dehydrogenase YagR molybdenum-binding subunit: K0O62_03185; xanthine dehydrogenase YagS FAD-binding subunit: K0O62_03190; xanthine dehydrogenase YagT iron-sulfur-binding subunit: K0O62_03195.
7) Xanthine => Urate. Reaction R02103 (K0O62_03185, K0O62_03190, K0O62_03195), as in step 1 of module M00546.

Further reactions
- Guanosine <=> Guanine. Guanosine + Orthophosphate <=> Guanine + alpha-D-Ribose 1-phosphate (R02147, EC 2.4.2.1). Catalysed by purine-nucleoside phosphorylase: K0O62_07485; purine-nucleoside/S-methyl-5'-thioadenosine phosphorylase / adenosine deaminase: pgeF; purine/pyrimidine-nucleoside phosphorylase: K0O62_04815.
- D-Ribose 5-phosphate => 5-Phospho-alpha-D-ribose 1-diphosphate. ATP + D-Ribose 5-phosphate <=> AMP + 5-Phospho-alpha-D-ribose 1-diphosphate (R01049, EC 2.7.6.1). Catalysed by ribose-phosphate pyrophosphokinase: K0O62_23275.
- 1-(5'-Phosphoribosyl)-5-amino-4-imidazolecarboxamide <=> 5-Amino-4-imidazolecarboxyamide. 1-(5'-Phosphoribosyl)-5-amino-4-imidazolecarboxamide + Diphosphate <=> 5-Amino-4-imidazolecarboxyamide + 5-Phospho-alpha-D-ribose 1-diphosphate (R04378, EC 2.4.2.7). Catalysed by adenine phosphoribosyltransferase: K0O62_12915.
- Hypoxanthine => IMP. IMP + Diphosphate <=> Hypoxanthine + 5-Phospho-alpha-D-ribose 1-diphosphate (R01132, EC 2.4.2.8). Catalysed by hypoxanthine phosphoribosyltransferase: hpt (K0O62_26325).
- Adenine <=> Deoxyadenosine. Deoxyadenosine + Orthophosphate <=> Adenine + 2-Deoxy-D-ribose 1-phosphate (R02557, EC 2.4.2.1). Catalysed by purine-nucleoside phosphorylase: K0O62_07485.
- dAMP <=> dADP. ATP + dAMP <=> ADP + dADP (R01547, EC 2.7.4.3). Catalysed by adenylate kinase: K0O62_06195.
- Deoxyadenosine => Deoxyinosine. Deoxyadenosine + H2O <=> Deoxyinosine + Ammonia (R02556, EC 3.5.4.4). Catalysed by adenosine deaminase: K0O62_07430.
- Deoxyinosine <=> Hypoxanthine. Deoxyinosine + Orthophosphate <=> Hypoxanthine + 2-Deoxy-D-ribose 1-phosphate (R02748, EC 2.4.2.1). Catalysed by purine-nucleoside phosphorylase: K0O62_07485.
- AMP <=> Adenine. AMP + Diphosphate <=> Adenine + 5-Phospho-alpha-D-ribose 1-diphosphate (R00190, EC 2.4.2.7). Catalysed by adenine phosphoribosyltransferase: K0O62_12915.
- Inosine => Hypoxanthine. Inosine + H2O <=> Hypoxanthine + D-Ribose (R01770, EC 3.2.2.1). Catalysed by purine nucleosidase: K0O62_07150.
- Adenosine <=> AMP. ATP + Adenosine <=> ADP + AMP (R00185, EC 2.7.1.20). Catalysed by adenosine kinase: K0O62_17875.
- Adenosine => Adenine. Adenosine + H2O <=> Adenine + D-Ribose (R01245, EC 3.2.2.1). Catalysed by purine nucleosidase: K0O62_07150.
- Adenosine <=> Adenine. Adenosine + Orthophosphate <=> Adenine + alpha-D-Ribose 1-phosphate (R01561, EC 2.4.2.1). Catalysed by purine-nucleoside phosphorylase: K0O62_07485; purine-nucleoside/S-methyl-5'-thioadenosine phosphorylase / adenosine deaminase: pgeF; purine/pyrimidine-nucleoside phosphorylase: K0O62_04815.
- Xanthine => Xanthosine 5'-phosphate. Xanthosine 5'-phosphate + Diphosphate <=> Xanthine + 5-Phospho-alpha-D-ribose 1-diphosphate (R02142, EC 2.4.2.8). Catalysed by hypoxanthine phosphoribosyltransferase: hpt.
- Xanthosine => Xanthine. Xanthosine + H2O <=> Xanthine + D-Ribose (R02143, EC 3.2.2.1). Catalysed by purine nucleosidase: K0O62_07150.
- Xanthosine <=> Xanthine. Xanthosine + Orthophosphate <=> Xanthine + alpha-D-Ribose 1-phosphate (R02297, EC 2.4.2.1). Catalysed by purine-nucleoside phosphorylase: K0O62_07485; purine/pyrimidine-nucleoside phosphorylase: K0O62_04815.
- (S)-Allantoin <=> (R)(-)-Allantoin (R03925, EC 5.1.99.3). Catalysed by allantoin racemase: K0O62_24620.
- Urea => HCO3- + Ammonia. Urea + 2 H2O <=> HCO3- + 2 Ammonia (R13420, EC 3.5.1.5). Catalysed by urease subunit alpha: K0O62_16135, ureC (K0O62_24570); urease subunit beta: K0O62_16140; urease subunit gamma: K0O62_16145; urease subunit gamma/beta: K0O62_24565.
- ADP => P1,P4-Bis(5'-adenosyl)tetraphosphate. ADP + ATP <=> Orthophosphate + P1,P4-Bis(5'-adenosyl)tetraphosphate (R00126, EC 2.7.7.53). Catalysed by ATP adenylyltransferase: K0O62_12770.
- ATP => AMP. ATP + H2O <=> AMP + Diphosphate (R00087, EC 3.6.1.9). Catalysed by nucleoside triphosphate diphosphatase: K0O62_23250.
- ATP => 3',5'-Cyclic AMP. ATP <=> 3',5'-Cyclic AMP + Diphosphate (R00089, EC 4.6.1.1). Catalysed by adenylate cyclase: K0O62_07020, K0O62_10085, K0O62_14740, K0O62_17450, K0O62_21495, K0O62_26450.
- GMP => IMP. IMP + Ammonia + NADP+ <=> GMP + NADPH + H+ (R01134, EC 1.7.1.7). Catalysed by GMP reductase: K0O62_16175.
- Guanosine => Guanine. Guanosine + H2O <=> Guanine + D-Ribose (R01677, EC 3.2.2.1). Catalysed by purine nucleosidase: K0O62_07150.
- Guanine => GMP. GMP + Diphosphate <=> Guanine + 5-Phospho-alpha-D-ribose 1-diphosphate (R01229, EC 2.4.2.8). Catalysed by hypoxanthine phosphoribosyltransferase: hpt.
- dGTP => dGMP. dGTP + H2O <=> dGMP + Diphosphate (R01855, EC 3.6.1.-). Catalysed by XTP/dITP diphosphohydrolase: rdgB (K0O62_20940).
- dGMP <=> dGDP. ATP + dGMP <=> ADP + dGDP (R02090, EC 2.7.4.8). Catalysed by guanylate kinase: gmk.
- N6-Succino-2-amino-2'-deoxyadenylate => dZMP. N6-Succino-2-amino-2'-deoxyadenylate <=> dZMP + Fumarate (R12851, EC 4.3.2.2). Catalysed by adenylosuccinate lyase: purB.
- dZMP => dZDP. dZMP + ATP <=> dZDP + ADP (R12852, EC 2.7.4.8). Catalysed by guanylate kinase: gmk.
- dZDP => dZTP. dZDP + ATP <=> dZTP + ADP (R12853, EC 2.7.4.6). Catalysed by nucleoside-diphosphate kinase: ndk.
- Deoxyguanosine <=> Guanine. Deoxyguanosine + Orthophosphate <=> Guanine + 2-Deoxy-D-ribose 1-phosphate (R01969, EC 2.4.2.1). Catalysed by purine-nucleoside phosphorylase: K0O62_07485.
- dGTP => Deoxyguanosine. dGTP + H2O <=> Deoxyguanosine + Triphosphate (R01856, EC 3.1.5.1). Catalysed by dGTPase: K0O62_18750.
- GTP => GMP. GTP + H2O <=> GMP + Diphosphate (R00426, EC 3.6.1.9). Catalysed by nucleoside triphosphate diphosphatase: K0O62_23250.
- GTP => Guanosine 3'-diphosphate 5'-triphosphate. ATP + GTP <=> AMP + Guanosine 3'-diphosphate 5'-triphosphate (R00429, EC 2.7.6.5). Catalysed by GTP diphosphokinase / guanosine-3',5'-bis(diphosphate) 3'-diphosphatase: K0O62_12920.
- Guanosine 3'-diphosphate 5'-triphosphate <=> Guanosine 3',5'-bis(diphosphate). Guanosine 3'-diphosphate 5'-triphosphate + H2O <=> Guanosine 3',5'-bis(diphosphate) + Orthophosphate (R03409, EC 3.6.1.11, 3.6.1.40). Catalysed by exopolyphosphatase / guanosine-5'-triphosphate,3'-diphosphate pyrophosphatase: K0O62_04335, K0O62_23190.
- Guanosine 3',5'-bis(diphosphate) <=> GDP. Guanosine 3',5'-bis(diphosphate) + H2O <=> GDP + Diphosphate (R00336, EC 3.1.7.2). Catalysed by GTP diphosphokinase / guanosine-3',5'-bis(diphosphate) 3'-diphosphatase: K0O62_12920.
- GTP => 3',5'-Cyclic GMP. GTP <=> 3',5'-Cyclic GMP + Diphosphate (R00434, EC 4.6.1.1). Catalysed by adenylate cyclase: K0O62_07020, K0O62_10085, K0O62_14740, K0O62_17450, K0O62_21495, K0O62_26450.
- IDP <=> ITP. ATP + IDP <=> ADP + ITP (R00722, EC 2.7.4.6). Catalysed by nucleoside-diphosphate kinase: ndk.
- ITP => IMP. ITP + H2O <=> IMP + Diphosphate (R00720, EC 3.6.1.66). Catalysed by XTP/dITP diphosphohydrolase: rdgB; nucleoside triphosphate diphosphatase: K0O62_23250.
- alpha-D-Ribose 1-phosphate <=> D-Ribose 5-phosphate (R01057, EC 5.4.2.2). Catalysed by phosphoglucomutase: pgm (K0O62_09600).
- XTP => Xanthosine 5'-phosphate. XTP + H2O <=> Xanthosine 5'-phosphate + Diphosphate (R02720, EC 3.6.1.66). Catalysed by XTP/dITP diphosphohydrolase: rdgB.
- dIDP <=> dITP. ATP + dIDP <=> ADP + dITP (R03530, EC 2.7.4.6). Catalysed by nucleoside-diphosphate kinase: ndk.
- dITP => 2'-Deoxyinosine 5'-phosphate. dITP + H2O <=> 2'-Deoxyinosine 5'-phosphate + Diphosphate (R03531, EC 3.6.1.66). Catalysed by XTP/dITP diphosphohydrolase: rdgB.
- Sulfate => Adenylyl sulfate. ATP + Sulfate <=> Diphosphate + Adenylyl sulfate (R00529, EC 2.7.7.4). Catalysed by bifunctional enzyme CysN/CysC: cysN (K0O62_21355); sulfate adenylyltransferase subunit 2: cysD (K0O62_21360).
- Adenylyl sulfate => 3'-Phosphoadenylyl sulfate. ATP + Adenylyl sulfate <=> ADP + 3'-Phosphoadenylyl sulfate (R00509, EC 2.7.1.25). Catalysed by bifunctional enzyme CysN/CysC: cysN.
- Adenylyl sulfate => P1,P4-Bis(5'-adenosyl)tetraphosphate. Adenylyl sulfate + ATP <=> Sulfate + P1,P4-Bis(5'-adenosyl)tetraphosphate (R01618, EC 2.7.7.53). Catalysed by ATP adenylyltransferase: K0O62_12770.

Modules complete in this genome
- De novo purine biosynthesis, PRPP + glutamine => IMP (M00048)
- Adenine ribonucleotide biosynthesis, IMP => ADP,ATP (M00049)
- Guanine ribonucleotide biosynthesis, IMP => GDP,GTP (M00050)
- Deoxyribonucleotide biosynthesis, ADP/GDP/CDP/UDP => dATP/dGTP/dCTP/dUTP (M00053)
- PRPP biosynthesis, ribose-5P => PRPP (M00005)
